EMBL GEMs Novosphingobium acidiphilum DSM 19966: Inorganic Ion Transport and Metabolism
Organism: Novosphingobium acidiphilum DSM 19966
31 reactions and 21 genes.
The model file names no subsystems; reactions are grouped by the subsystem or pathway that their identifiers have in BiGG, VMH, KEGG or MetaCyc, so a group may be only a fragment of its pathway.

- Calcium [cytosol] + Sodium [periplasm] ⇌ Sodium [cytosol] + Calcium [periplasm]. Calcium / sodium antiporter (1:1), no gene assigned.
- H+ [cytosol] + 2 Chloride [periplasm] → 2 Chloride [cytosol] + H+ [periplasm]. Chloride transport out via proton antiport (2:1) (periplasm), encoded by WP_051280164.1 or WP_051280558.1.
- Co2+ [cytosol] + H+ [periplasm] → H+ [cytosol] + Co2+ [periplasm]. Cobalt (Co+2) transport out via proton antiport (periplasm), encoded by WP_028640721.1 or WP_028641389.1.
- Reduced FMN + Isethionic acid + O2 → FMN + Glycolaldehyde + H+ + H2O + Sulfite in the cytosol. FMNH2-dependent monooxygenase (EC 1.14.14.5), encoded by WP_028639665.1.
- Reduced FMN + Methanesulfonate + O2 → Formaldehyde + FMN + H+ + H2O + Sulfite in the cytosol. FMNH2-dependent monooxygenase (methanesulfonate) (EC 1.14.14.5), encoded by WP_028639665.1.
- Ethanesulfonate + Reduced FMN + O2 → Acetaldehyde + FMN + H+ + H2O + Sulfite in the cytosol. FMNH2-dependent monooxygenase (ethanesulfonate), encoded by WP_028639665.1.
- Butanesulfonate + Reduced FMN + O2 → Butanal + FMN + H+ + H2O + Sulfite in the cytosol. FMNH2-dependent monooxygenase (butanesulfonate) (EC 1.14.14.5), encoded by WP_028639665.1.
- Reduced FMN + O2 + Sulfoacetate → FMN + Glyoxylate + H+ + H2O + Sulfite in the cytosol. FMNH2-dependent monooxygenase (sulfoacetate), encoded by WP_028639665.1.
- ATP [cytosol] + H2O [cytosol] + Fe-enterobactin [periplasm] → ADP [cytosol] + Fe-enterobactin [cytosol] + H+ [cytosol] + Phosphate [cytosol]. Fe-enterobactin transport via ABC system (periplasm) (EC 3.6.3.34), no gene assigned.
- 2 Fe-enterobactin + Reduced FMN → 2 Enterochelin + 2 Fe2+ + FMN + 2 H+ in the cytosol. Fe-enterobactin reduction (Fe(III)-unloading), no gene assigned.
- Enterochelin + UDPglucose → H+ + UDP + Enterobactin monoglycosylated in the cytosol. Glycosyl transferase, no gene assigned.
- UDPglucose + Enterobactin monoglycosylated → H+ + UDP + Salmochelin-S4 in the cytosol. Glycosyl transferase, no gene assigned.
- Fe2+ [cytosol] + H+ [periplasm] → H+ [cytosol] + Fe2+ [periplasm]. Iron (Fe+2) transport out via proton antiport (periplasm), encoded by WP_028640721.1.
- ATP [cytosol] + H2O [cytosol] + Fe2+ [periplasm] → ADP [cytosol] + Fe2+ [cytosol] + H+ [cytosol] + Phosphate [cytosol]. Iron (II) transport via ABC system (periplasm), encoded by WP_028641671.1.
- ATP [cytosol] + H2O [cytosol] + Potassium [periplasm] → ADP [cytosol] + H+ [cytosol] + Potassium [cytosol] + Phosphate [cytosol]. Potassium ABC transporter (periplasm) (EC 3.6.3.12), encoded by WP_028640357.1 and WP_051280287.1 and WP_084601069.1.
- H+ [periplasm] + Potassium [periplasm] → H+ [cytosol] + Potassium [cytosol]. Potassium transport in via proton symport (periplasm), encoded by WP_028639713.1 or WP_028640884.1.
- ATP [cytosol] + H2O [cytosol] + Magnesium [periplasm] → ADP [cytosol] + H+ [cytosol] + Magnesium [cytosol] + Phosphate [cytosol]. Magnesium (Mg+2) ABC transporter (ubtake, periplasm) (EC 3.6.3.2), encoded by WP_084601070.1.
- Mn2+ [cytosol] + H+ [periplasm] → H+ [cytosol] + Mn2+ [periplasm]. Manganese (Mn+2) transport out via proton antiport (periplasm), encoded by WP_028640721.1 or WP_028641389.1.
- ATP [cytosol] + H2O [cytosol] + Molybdate [periplasm] → ADP [cytosol] + H+ [cytosol] + Molybdate [cytosol] + Phosphate [cytosol]. Molybdate transport via ABC system (periplasm) (EC 3.6.3.29), encoded by WP_028640882.1 and WP_051280498.1 and WP_084601218.1.
- Sodium [cytosol] + H+ [periplasm] → H+ [cytosol] + Sodium [periplasm]. Sodium transport out via proton antiport (cytoplasm to periplasm), encoded by WP_028640684.1 or WP_028641020.1.
- Ammonium [periplasm] ⇌ Ammonium [cytosol]. Ammonia reversible transport (periplasm), encoded by WP_028639465.1 (can also be spontaneous).
- Nickel [cytosol] + H+ [periplasm] → H+ [cytosol] + Nickel [periplasm]. Nickle (Ni+2) transport out via proton antiport (periplasm), encoded by WP_028640721.1 or WP_028641389.1.
- H+ [periplasm] + Phosphate [periplasm] ⇌ H+ [cytosol] + Phosphate [cytosol]. Phosphate reversible transport via symport (periplasm), encoded by WP_028640416.1 or WP_028640663.1.
- H+ [periplasm] + Salmochelin-S4 [periplasm] → H+ [cytosol] + Salmochelin-S4 [extracellular space]. Salmochelin S4 transport secretion periplasm, no gene assigned.
- ATP [cytosol] + H2O [cytosol] + Sulfate [periplasm] → ADP [cytosol] + H+ [cytosol] + Phosphate [cytosol] + Sulfate [cytosol]. Sulfate transport via ABC system (periplasm) (EC 3.6.3.25), encoded by WP_028640882.1 and WP_051280498.1 and WP_084601218.1.
- Cadmium [cytosol] + H+ [periplasm] → H+ [cytosol] + Cadmium [periplasm]. Cadmium (Cd+2) transport out via proton antiport (periplasm), encoded by WP_028640721.1 or WP_028641389.1.
- Cadmium [periplasm] → Cadmium [cytosol]. Cadmium (+2) transport in via permease (no H+), no gene assigned.
- ATP [cytosol] + Cu2+ [cytosol] + H2O [cytosol] → ADP [cytosol] + H+ [cytosol] + Phosphate [cytosol] + Cu2+ [periplasm]. Copper (Cu+2) ABC transporter (periplasm) (EC 3.6.3.4), encoded by WP_036520149.1.
- Cu2+ [periplasm] → Cu2+ [cytosol]. Copper transport in via permease (no H+), no gene assigned.
- Zinc [cytosol] + H+ [periplasm] → H+ [cytosol] + Zinc [periplasm]. Zinc (Zn+2) transport out via proton antiport (periplasm), encoded by WP_028640721.1 or WP_028641389.1.
- Zinc [periplasm] → Zinc [cytosol]. Zinc transport in via permease (no H+), no gene assigned.

Genes: WP_028640721.1, WP_028641389.1, WP_051280164.1, WP_051280558.1, WP_036520149.1, WP_028639665.1, WP_028641671.1, WP_028640357.1, WP_051280287.1, WP_084601069.1, WP_028639713.1, WP_028640884.1, WP_084601070.1, WP_028640882.1, WP_051280498.1, WP_084601218.1, WP_028640684.1, WP_028641020.1, WP_028639465.1, WP_028640416.1, WP_028640663.1